glycine degradation

Organism: Kalanchoe fedtschenkoi
Source: KfedtschenkoiCyc enzyme list, placed on PMN pathways by enzyme name (computationally predicted pathway/genome database)

Steps:
1. glycine + a tetrahydrofolate + NAD+ => a 5,10-methylenetetrahydrofolate + ammonium + CO2 + NADH (EC 1.4.1.27; GCVMULTI-RXN)
   enzyme: gcv system, encoded by Kaladp0011s1147, Kaladp0059s0012
2. glycine + a 5,10-methylenetetrahydrofolate + H2O <=> L-serine + a tetrahydrofolate (EC 2.1.2.1; GLYOHMETRANS-RXN)
   enzyme: 5,10-methylenetetrahydrofolate:glycine hydroxymethyltransferase, encoded by Kaladp0047s0222, Kaladp0047s0154, Kaladp0042s0380, Kaladp0011s0107, Kaladp0088s0019, Kaladp0089s0049, Kaladp0081s0049, Kaladp0372s0001, Kaladp0607s0005, Kaladp0674s0015, Kaladp0045s0170, Kaladp0038s0036, Kaladp0662s0002, Kaladp0044s0044
3. L-serine => pyruvate + ammonium (EC 4.3.1.17; 4.3.1.17-RXN)
   enzyme: L-serine deaminase, encoded by Kaladp0050s0191

Genes (17): Kaladp0011s1147, Kaladp0059s0012, Kaladp0047s0222, Kaladp0047s0154, Kaladp0042s0380, Kaladp0011s0107, Kaladp0088s0019, Kaladp0089s0049, Kaladp0081s0049, Kaladp0372s0001, Kaladp0607s0005, Kaladp0674s0015, Kaladp0045s0170, Kaladp0038s0036, Kaladp0662s0002, Kaladp0044s0044, Kaladp0050s0191

Identifier: PWY0-1608
Pathway class: Glycine Degradation
Evidence in the reference record: experimental
